Integrated stress response (ISR) signaling pathway - Procambarus clarkii (red swamp crayfish)
KEGG pathway pcla04156
Organism: Procambarus clarkii (red swamp crayfish) (Eukaryotes > Animals > other Arthropods > Crustaceans)
Genes are placed on KEGG's reference pathway by orthology. The organism may not use every step.
Class: Cellular Processes > Cell growth and death

[Genes]
  eIF2alpha (123761788): eukaryotic translation initiation factor 2 subunit 1 [K03237]
  eIF2beta (123768074): eukaryotic translation initiation factor 2 subunit 2-like isoform X1 [K03238]
  eIF2Balpha (123748771): translation initiation factor eIF-2B subunit alpha [K03239]
  123754503: translation initiation factor eIF-2B subunit epsilon [K03240]
  123747100: translation initiation factor eIF-2B subunit gamma [K03241]
  eIF2gamma (123761072): translation initiation factor 2 subunit 3 [K03242]
  123756792: translation initiation factor eIF-2B subunit delta [K03680]
  eIF2Bbeta (123766511): translation initiation factor eIF-2B subunit beta [K03754]
  Hsc70-5 (123774600): molecular chaperone DnaK [K04043]
  Hsp60A (123771482): chaperonin GroEL [K04077; EC 5.6.1.7]
  123770520: heat shock protein HSP 90-alpha-like [K04079]
  123770521: heat shock protein HSP 90-alpha-like [K04079]
  123757239: serine/threonine-protein phosphatase PP1-beta catalytic subunit isoform X1 [K06269; EC 3.1.3.16]
  123758285: serine/threonine-protein phosphatase alpha-2 isoform [K06269; EC 3.1.3.16]
  123764348: serine/threonine-protein phosphatase PP1-like [K06269; EC 3.1.3.16]
  138359473: serine/threonine-protein phosphatase PP1-beta-like [K06269; EC 3.1.3.16]
  mTor (123771012): serine/threonine-protein kinase mTOR [K07203; EC 2.7.11.1]
  raptor (123762949): regulatory-associated protein of mTOR isoform X1 [K07204]
  123759318: glutathione-specific gamma-glutamylcyclotransferase [K07232; EC 4.3.2.7]
  123767568: target of rapamycin complex subunit lst8 [K08266]
  138355478: target of rapamycin complex subunit lst8-like [K08266]
  Atg8a (123764006): gamma-aminobutyric acid receptor-associated protein [K08341]
  123768537: gamma-aminobutyric acid receptor-associated protein-like [K08341]
  123767327: lon protease homolog, mitochondrial [K08675; EC 3.4.21.53]
  123766575: eukaryotic translation initiation factor 2-alpha kinase 1-like isoform X1 [K08860, K16194; EC 2.7.11.1, 2.7.11.1]
  123767906: eukaryotic translation initiation factor 2-alpha kinase 3-like isoform X1 [K08860; EC 2.7.11.1]
  123756703: activating transcription factor 5 [K09044]
  Hsc70-3 (123758416): endoplasmic reticulum chaperone BiP [K09490; EC 5.6.1.10]
  PPP1R15 (123764729): uncharacterized protein LOC123764729 [K14019]
  123746027: uncharacterized protein isoform X2 [K16184]
  Gcn2 (123765459): eIF-2-alpha kinase GCN2-like isoform X1 [K16196; EC 2.7.11.1]
  Tti1 (123759465): TELO2-interacting protein 1 [K20403]
  Chchd2 (123775141): coiled-coil-helix-coiled-coil-helix domain-containing protein 2 [K22758]
  123760569: metalloendopeptidase OMA1, mitochondrial isoform X1 [K23010; EC 3.4.24.-]
